Folate biosynthesis in Natranaerobius thermophilus JWNM-WN-LF

Genome GCF_000020005.1 (Clostridia); 2 of 9 orthologous groups present.

- NIF3, GTP cyclohydrolase II (COG0327; EC 3.5.4.16): NTHER_RS06170 (WP_012447675.1, 373 aa)
- FolC, Folylpolyglutamate synthase/Dihydrofolate synthase (COG0285; EC 6.3.2.12;EC 6.3.2.17): NTHER_RS05630 (WP_012447568.1, 465 aa)
Not found in this genome: FolE (COG0302), FolE2 (COG1469), PhoA (COG1785), FolB (COG1539), FolK (COG0801), FolP (COG0294), FolA (COG0262)
